A KEGG organism pathway
Organism: Methanosarcina flavescens (Prokaryotes > Archaea > Methanobacteriota > Methanosarcina)
Genes are placed on KEGG's reference pathway by orthology. The organism may not use every step.

[Reaction sequence 1]
(1) IMP => N6-(1,2-Dicarboxyethyl)-AMP. GTP + IMP + L-Aspartate <=> GDP + Orthophosphate + N6-(1,2-Dicarboxyethyl)-AMP (R01135, EC 6.3.4.4). Catalysed by adenylosuccinate synthase: AOB57_004485.
(2) N6-(1,2-Dicarboxyethyl)-AMP => AMP. N6-(1,2-Dicarboxyethyl)-AMP <=> Fumarate + AMP (R01083, EC 4.3.2.2). Catalysed by adenylosuccinate lyase: AOB57_006805.
(3) AMP <=> ADP. ATP + AMP <=> 2 ADP (R00127, EC 2.7.4.3). Catalysed by adenylate kinase: AOB57_010680; adenylate kinase: AOB57_003455.
(4) ADP <=> ATP. ATP + NDP <=> ADP + Nucleoside triphosphate (R00331, EC 2.7.4.6). Catalysed by nucleoside-diphosphate kinase: AOB57_012090.

[Reaction sequence 2 (genes listed for only part of it)]
(1) 5-Phospho-alpha-D-ribose 1-diphosphate + L-Glutamine => 5-Phosphoribosylamine. 5-Phosphoribosylamine + Diphosphate + L-Glutamate <=> L-Glutamine + 5-Phospho-alpha-D-ribose 1-diphosphate + H2O (R01072, EC 2.4.2.14). Catalysed by amidophosphoribosyltransferase: purF (AOB57_010915).
(2) 5-Phosphoribosylamine => 5'-Phosphoribosylglycinamide. ATP + 5-Phosphoribosylamine + Glycine <=> ADP + Orthophosphate + 5'-Phosphoribosylglycinamide (R04144, EC 6.3.4.13). Catalysed by phosphoribosylamine---glycine ligase: purD (AOB57_001945).
(3) 5'-Phosphoribosylglycinamide => 5'-Phosphoribosyl-N-formylglycinamide. 10-Formyltetrahydrofolate + 5'-Phosphoribosylglycinamide <=> Tetrahydrofolate + 5'-Phosphoribosyl-N-formylglycinamide (R04325, EC 2.1.2.2). Catalysed by phosphoribosylglycinamide formyltransferase 1: AOB57_011020.
(4) 5'-Phosphoribosyl-N-formylglycinamide => 2-(Formamido)-N1-(5'-phosphoribosyl)acetamidine. ATP + 5'-Phosphoribosyl-N-formylglycinamide + L-Glutamine + H2O <=> ADP + Orthophosphate + 2-(Formamido)-N1-(5'-phosphoribosyl)acetamidine + L-Glutamate (R04463, EC 6.3.5.3). Catalysed by phosphoribosylformylglycinamidine synthase subunit PurS: purS (AOB57_012390); phosphoribosylformylglycinamidine synthase subunit PurQ / glutaminase: purQ (AOB57_012395); phosphoribosylformylglycinamidine synthase subunit PurL: purL (AOB57_006490).
(5) 2-(Formamido)-N1-(5'-phosphoribosyl)acetamidine => Aminoimidazole ribotide. ATP + 2-(Formamido)-N1-(5'-phosphoribosyl)acetamidine <=> ADP + Orthophosphate + Aminoimidazole ribotide (R04208, EC 6.3.3.1). Catalysed by phosphoribosylformylglycinamidine cyclo-ligase: AOB57_008860.
(6) Aminoimidazole ribotide => 5-Carboxyamino-1-(5-phospho-D-ribosyl)imidazole. Reaction R07404. No gene is listed for this step.
(7) 5-Carboxyamino-1-(5-phospho-D-ribosyl)imidazole <=> 1-(5-Phospho-D-ribosyl)-5-amino-4-imidazolecarboxylate (R07405, EC 5.4.99.18). Catalysed by 5-(carboxyamino)imidazole ribonucleotide mutase: AOB57_012280.
(8) 1-(5-Phospho-D-ribosyl)-5-amino-4-imidazolecarboxylate <=> 1-(5'-Phosphoribosyl)-5-amino-4-(N-succinocarboxamide)-imidazole. ATP + 1-(5-Phospho-D-ribosyl)-5-amino-4-imidazolecarboxylate + L-Aspartate <=> ADP + Orthophosphate + 1-(5'-Phosphoribosyl)-5-amino-4-(N-succinocarboxamide)-imidazole (R04591, EC 6.3.2.6). Catalysed by phosphoribosylaminoimidazole-succinocarboxamide synthase: AOB57_006465.
(9) 1-(5'-Phosphoribosyl)-5-amino-4-(N-succinocarboxamide)-imidazole <=> 1-(5'-Phosphoribosyl)-5-amino-4-imidazolecarboxamide. 1-(5'-Phosphoribosyl)-5-amino-4-(N-succinocarboxamide)-imidazole <=> Fumarate + 1-(5'-Phosphoribosyl)-5-amino-4-imidazolecarboxamide (R04559, EC 4.3.2.2). Catalysed by adenylosuccinate lyase: AOB57_006805.
(10) 1-(5'-Phosphoribosyl)-5-amino-4-imidazolecarboxamide => 1-(5'-Phosphoribosyl)-5-formamido-4-imidazolecarboxamide. 10-Formyltetrahydrofolate + 1-(5'-Phosphoribosyl)-5-amino-4-imidazolecarboxamide <=> Tetrahydrofolate + 1-(5'-Phosphoribosyl)-5-formamido-4-imidazolecarboxamide (R04560, EC 2.1.2.3). Catalysed by phosphoribosylaminoimidazolecarboxamide formyltransferase / IMP cyclohydrolase: purH (AOB57_006615). Alternatively: Formate + ATP + 1-(5'-Phosphoribosyl)-5-amino-4-imidazolecarboxamide <=> ADP + Orthophosphate + 1-(5'-Phosphoribosyl)-5-formamido-4-imidazolecarboxamide (R06975, EC 6.3.4.23). Catalysed by 5-formaminoimidazole-4-carboxamide-1-(beta)-D-ribofuranosyl 5'-monophosphate synthetase: AOB57_003310, AOB57_009245.
(11) 1-(5'-Phosphoribosyl)-5-formamido-4-imidazolecarboxamide <=> IMP. IMP + H2O <=> 1-(5'-Phosphoribosyl)-5-formamido-4-imidazolecarboxamide (R01127, EC 3.5.4.10). Catalysed by phosphoribosylaminoimidazolecarboxamide formyltransferase / IMP cyclohydrolase: purH.

[Reaction sequence 3]
(1) ADP => dADP. dADP + Thioredoxin disulfide + H2O <=> Thioredoxin + ADP (R02017, EC 1.17.4.1). Catalysed by ribonucleoside-diphosphate reductase alpha chain: AOB57_013290.
(2) dADP <=> dATP. ATP + dADP <=> ADP + dATP (R01137, EC 2.7.4.6). Catalysed by nucleoside-diphosphate kinase: AOB57_012090.
(3) New starting compound: GDP => dGDP. dGDP + Thioredoxin disulfide + H2O <=> GDP + Thioredoxin (R02019, EC 1.17.4.1). Catalysed by ribonucleoside-diphosphate reductase alpha chain: AOB57_013290.
(4) dGDP <=> dGTP. ATP + dGDP <=> ADP + dGTP (R01857, EC 2.7.4.6). Catalysed by nucleoside-diphosphate kinase: AOB57_012090.
(5) New starting compound: CDP => dCDP. dCDP + Thioredoxin disulfide + H2O <=> Thioredoxin + CDP (R02024, EC 1.17.4.1). Catalysed by ribonucleoside-diphosphate reductase alpha chain: AOB57_013290.
(6) dCDP => dCTP. ATP + dCDP <=> ADP + dCTP (R02326, EC 2.7.4.6). Catalysed by nucleoside-diphosphate kinase: AOB57_012090.
(7) New starting compound: UDP => dUDP. dUDP + Thioredoxin disulfide + H2O <=> Thioredoxin + UDP (R02018, EC 1.17.4.1). Catalysed by ribonucleoside-diphosphate reductase alpha chain: AOB57_013290.
(8) dUDP => dUTP. ATP + dUDP <=> ADP + dUTP (R02331, EC 2.7.4.6). Catalysed by nucleoside-diphosphate kinase: AOB57_012090.

[Reaction sequence 4 (genes listed for only part of it)]
(1) IMP => Xanthosine 5'-phosphate. Reaction R01130. No gene is listed for this step.
(2) Xanthosine 5'-phosphate => GMP. ATP + Xanthosine 5'-phosphate + Ammonia <=> AMP + Diphosphate + GMP (R01230, EC 6.3.5.2). Catalysed by GMP synthase (glutamine-hydrolysing): AOB57_008115, guaA (AOB57_007430). Alternatively: ATP + Xanthosine 5'-phosphate + L-Glutamine + H2O <=> AMP + Diphosphate + GMP + L-Glutamate (R01231, EC 6.3.5.2). Catalysed by GMP synthase (glutamine-hydrolysing): AOB57_008115, guaA.
(3) GMP <=> GDP. Reaction R00332. No gene is listed for this step.
(4) GDP <=> GTP. ATP + GDP <=> ADP + GTP (R00330, EC 2.7.4.6). Catalysed by nucleoside-diphosphate kinase: AOB57_012090.

[Further reactions]
- IMP => Inosine. IMP + H2O <=> Inosine + Orthophosphate (R01126, EC 3.1.3.5). Catalysed by 5'/3'-nucleotidase: surE (AOB57_008745).
- AMP => Adenosine. AMP + H2O <=> Adenosine + Orthophosphate (R00183, EC 3.1.3.5). Catalysed by 5'/3'-nucleotidase: surE.
- GMP => Guanosine. GMP + H2O <=> Guanosine + Orthophosphate (R01227, EC 3.1.3.5). Catalysed by 5'/3'-nucleotidase: surE.
- D-Ribose 5-phosphate => 5-Phospho-alpha-D-ribose 1-diphosphate. ATP + D-Ribose 5-phosphate <=> AMP + 5-Phospho-alpha-D-ribose 1-diphosphate (R01049, EC 2.7.6.1). Catalysed by ribose-phosphate pyrophosphokinase: AOB57_003100.
- 1-(5'-Phosphoribosyl)-5-amino-4-imidazolecarboxamide <=> 5-Amino-4-imidazolecarboxyamide. 1-(5'-Phosphoribosyl)-5-amino-4-imidazolecarboxamide + Diphosphate <=> 5-Amino-4-imidazolecarboxyamide + 5-Phospho-alpha-D-ribose 1-diphosphate (R04378, EC 2.4.2.7). Catalysed by adenine phosphoribosyltransferase: AOB57_005985.
- dAMP <=> dADP. ATP + dAMP <=> ADP + dADP (R01547, EC 2.7.4.3). Catalysed by adenylate kinase: AOB57_010680; adenylate kinase: AOB57_003455.
- dAMP <=> Deoxyadenosine. dAMP + H2O <=> Deoxyadenosine + Orthophosphate (R02088, EC 3.1.3.5). Catalysed by 5'/3'-nucleotidase: surE.
- AMP <=> Adenine. AMP + Diphosphate <=> Adenine + 5-Phospho-alpha-D-ribose 1-diphosphate (R00190, EC 2.4.2.7). Catalysed by adenine phosphoribosyltransferase: AOB57_005985.
- AMP => Adenine. AMP + Orthophosphate <=> Adenine + D-Ribose 1,5-bisphosphate (R10836, EC 2.4.2.57). Catalysed by AMP phosphorylase: AOB57_001685.
- Inosine <=> IMP. ATP + Inosine <=> ADP + IMP (R01131, EC 2.7.1.73). Catalysed by nucleoside kinase: AOB57_012265.
- Xanthosine 5'-phosphate => Xanthosine. Xanthosine 5'-phosphate + H2O <=> Xanthosine + Orthophosphate (R02719, EC 3.1.3.5). Catalysed by 5'/3'-nucleotidase: surE.
- ATP => ADP. ATP + H2O <=> ADP + Orthophosphate (R00086, EC 3.6.1.15). Catalysed by nucleoside-triphosphatase: AOB57_014130.
- ATP => 3',5'-Cyclic AMP. ATP <=> 3',5'-Cyclic AMP + Diphosphate (R00089, EC 4.6.1.1). Catalysed by adenylate cyclase, class 2: cyaB (AOB57_006530).
- ATP => dATP. ATP + Formate <=> dATP + CO2 + H2O (R11634, EC 1.1.98.6). Catalysed by ribonucleoside-triphosphate reductase (formate): nrdD (AOB57_008620).
- GMP <=> Guanosine. ATP + Guanosine <=> ADP + GMP (R01228, EC 2.7.1.73). Catalysed by nucleoside kinase: AOB57_012265.
- dGTP => dGMP. dGTP + H2O <=> dGMP + Diphosphate (R01855, EC 3.6.1.-). Catalysed by XTP/dITP diphosphohydrolase: AOB57_003360.
- dGMP <=> Deoxyguanosine. dGMP + H2O <=> Deoxyguanosine + Orthophosphate (R01968, EC 3.1.3.5). Catalysed by 5'/3'-nucleotidase: surE.
- N6-Succino-2-amino-2'-deoxyadenylate => dZMP. N6-Succino-2-amino-2'-deoxyadenylate <=> dZMP + Fumarate (R12851, EC 4.3.2.2). Catalysed by adenylosuccinate lyase: AOB57_006805.
- dZDP => dZTP. dZDP + ATP <=> dZTP + ADP (R12853, EC 2.7.4.6). Catalysed by nucleoside-diphosphate kinase: AOB57_012090.
- GTP => Guanosine 3'-diphosphate 5'-triphosphate. ATP + GTP <=> AMP + Guanosine 3'-diphosphate 5'-triphosphate (R00429, EC 2.7.6.5). Catalysed by GTP pyrophosphokinase: AOB57_006165.
- Guanosine 3'-diphosphate 5'-triphosphate <=> Guanosine 3',5'-bis(diphosphate). Guanosine 3'-diphosphate 5'-triphosphate + H2O <=> Guanosine 3',5'-bis(diphosphate) + Orthophosphate (R03409, EC 3.6.1.11, 3.6.1.40). Catalysed by exopolyphosphatase / guanosine-5'-triphosphate,3'-diphosphate pyrophosphatase: AOB57_008670.
- GTP => 3',5'-Cyclic GMP. GTP <=> 3',5'-Cyclic GMP + Diphosphate (R00434, EC 4.6.1.1). Catalysed by adenylate cyclase, class 2: cyaB.
- GTP => dGTP. GTP + Formate <=> dGTP + CO2 + H2O (R11633, EC 1.1.98.6). Catalysed by ribonucleoside-triphosphate reductase (formate): nrdD.
- IDP <=> ITP. ATP + IDP <=> ADP + ITP (R00722, EC 2.7.4.6). Catalysed by nucleoside-diphosphate kinase: AOB57_012090.
- ITP => IMP. ITP + H2O <=> IMP + Diphosphate (R00720, EC 3.6.1.66). Catalysed by XTP/dITP diphosphohydrolase: AOB57_003360.
- alpha-D-Ribose 1-phosphate <=> D-Ribose 5-phosphate (R01057, EC 5.4.2.2). Catalysed by phosphomannomutase / phosphoglucomutase: glmM (AOB57_009535).
- XTP => Xanthosine 5'-phosphate. XTP + H2O <=> Xanthosine 5'-phosphate + Diphosphate (R02720, EC 3.6.1.66). Catalysed by XTP/dITP diphosphohydrolase: AOB57_003360.
- dIDP <=> dITP. ATP + dIDP <=> ADP + dITP (R03530, EC 2.7.4.6). Catalysed by nucleoside-diphosphate kinase: AOB57_012090.
- dITP => 2'-Deoxyinosine 5'-phosphate. dITP + H2O <=> 2'-Deoxyinosine 5'-phosphate + Diphosphate (R03531, EC 3.6.1.66). Catalysed by XTP/dITP diphosphohydrolase: AOB57_003360.
- 3'-AMP => Adenosine. 3'-AMP + H2O <=> Adenosine + Orthophosphate (R01562, EC 3.1.3.6). Catalysed by 5'/3'-nucleotidase: surE.
- Guanosine 3'-phosphate => Guanosine. Guanosine 3'-phosphate + H2O <=> Guanosine + Orthophosphate (R02148, EC 3.1.3.6). Catalysed by 5'/3'-nucleotidase: surE.

The pathway described above: Purine metabolism - Methanosarcina flavescens
KEGG pathway mfz00230
Class: Metabolism > Nucleotide metabolism

[Modules complete in this genome]
- Adenine ribonucleotide biosynthesis, IMP => ADP,ATP (M00049)
- PRPP biosynthesis, ribose-5P => PRPP (M00005)
- Pentose bisphosphate pathway (nucleoside degradation), archaea, nucleoside/NMP => 3-PGA/glycerone phosphate (M00968)
